Organism: Mus musculus
Source: Rat Genome Database disease ontology annotations
Evidence codes: ISO sequence orthology

Genes annotated directly (1):
- Scn4a (sodium channel, voltage-gated, type IV, alpha): ISO from OMIM; ISO from ClinVar PMID:10944223

Disease: congenital myopathy 22A
A congenital myopathy that is characterized by onset of muscle weakness in utero or soon after birth and that has material basis in homozygous or compound heterozygous mutation in the SCN4A gene on chromosome 17q23. Biallelic mutation in the SCN4A gene also causes severe fetal congenital myopathy 22B.
Identifier: DOID:0081354
Synonyms: classic congenital myopathy 22A; CMYO22A; CMYP22A
Parent terms: is a autosomal recessive disease; is a congenital myopathy
